(R)-pantothenate biosynthesis in Streptomyces triticirhizae

Class: Cofactor biosynthesis. Proteins placed by automatic annotation (unreviewed entries).

Sub-pathway: (R)-pantoate from 3-methyl-2-oxobutanoate
Step 1 of 2: 3-methyl-2-oxobutanoate hydroxymethyltransferase (EC 2.1.2.11). Genes: panB (EBN88_12185, A0A3M2LV36)
  (6R)-5,10-methylene-5,6,7,8-tetrahydrofolate + 3-methyl-2-oxobutanoate + H2O = 2-dehydropantoate + (6S)-5,6,7,8-tetrahydrofolate [RHEA:11824]

Sub-pathway: beta-alanine from L-aspartate
Step 1 of 1: aspartate 1-decarboxylase (EC 4.1.1.11). Genes: panD (EBN88_12315, A0A3M2LT85)
  L-aspartate + H(+) = beta-alanine + CO2 [RHEA:19497]

Sub-pathway: (R)-pantothenate from (R)-pantoate and beta-alanine
Step 1 of 1: pantoate--beta-alanine ligase (AMP-forming) (EC 6.3.2.1). Genes: panC (EBN88_27195, A0A3M2KVZ7)
  (R)-pantoate + beta-alanine + ATP = (R)-pantothenate + AMP + diphosphate + H(+) [RHEA:10912]
